A KEGG organism pathway
Organism: Stutzerimonas degradans (Prokaryotes > Bacteria > other Gammaproteobacteria > Stutzerimonas)
The steps and any description are KEGG's general ones. This genome's genes are matched to them by orthology.

Reactions
L-Tyrosine => L-Tyrosyl-tRNA(Tyr). ATP + L-Tyrosine + tRNA(Tyr) <=> AMP + Diphosphate + L-Tyrosyl-tRNA(Tyr) (R02918, EC 6.1.1.1). Catalysed by tyrosyl-tRNA synthetase: GOM96_13035.
L-Alanine => L-Alanyl-tRNA. ATP + L-Alanine + tRNA(Ala) <=> AMP + Diphosphate + L-Alanyl-tRNA (R03038, EC 6.1.1.7). Catalysed by alanyl-tRNA synthetase: alaS (GOM96_05635).
L-Arginine => L-Arginyl-tRNA(Arg). ATP + L-Arginine + tRNA(Arg) <=> AMP + Diphosphate + L-Arginyl-tRNA(Arg) (R03646, EC 6.1.1.19). Catalysed by arginyl-tRNA synthetase: argS (GOM96_12665).
L-Asparaginyl-tRNA(Asn) => L-Aspartyl-tRNA(Asn). L-Asparaginyl-tRNA(Asn) + L-Glutamate + Orthophosphate + ADP <=> L-Aspartyl-tRNA(Asn) + L-Glutamine + ATP + H2O (R04212, EC 6.3.5.6). Catalysed by aspartyl-tRNA(Asn)/glutamyl-tRNA(Gln) amidotransferase subunit A: gatA (GOM96_14430); aspartyl-tRNA(Asn)/glutamyl-tRNA(Gln) amidotransferase subunit B: gatB (GOM96_14425); aspartyl-tRNA(Asn)/glutamyl-tRNA(Gln) amidotransferase subunit C: gatC (GOM96_14435).
L-Cysteine => L-Cysteinyl-tRNA(Cys). ATP + L-Cysteine + tRNA(Cys) <=> AMP + Diphosphate + L-Cysteinyl-tRNA(Cys) (R03650, EC 6.1.1.16). Catalysed by cysteinyl-tRNA synthetase: GOM96_03415.
L-Glutamine => Glutaminyl-tRNA. ATP + L-Glutamine + tRNA(Gln) <=> AMP + Diphosphate + Glutaminyl-tRNA (R03652, EC 6.1.1.18). Catalysed by glutaminyl-tRNA synthetase: GOM96_03420.
Glutaminyl-tRNA => L-Glutamyl-tRNA(Gln). Glutaminyl-tRNA + L-Glutamate + Orthophosphate + ADP <=> L-Glutamyl-tRNA(Gln) + L-Glutamine + ATP + H2O (R03905, EC 6.3.5.7). Catalysed by aspartyl-tRNA(Asn)/glutamyl-tRNA(Gln) amidotransferase subunit A: gatA; aspartyl-tRNA(Asn)/glutamyl-tRNA(Gln) amidotransferase subunit B: gatB; aspartyl-tRNA(Asn)/glutamyl-tRNA(Gln) amidotransferase subunit C: gatC.
Glycine => Glycyl-tRNA(Gly). ATP + Glycine + tRNA(Gly) <=> AMP + Diphosphate + Glycyl-tRNA(Gly) (R03654, EC 6.1.1.14). Catalysed by glycyl-tRNA synthetase alpha chain: glyQ (GOM96_10510); glycyl-tRNA synthetase beta chain: GOM96_10505.
L-Histidine => L-Histidyl-tRNA(His). ATP + L-Histidine + tRNA(His) <=> AMP + Diphosphate + L-Histidyl-tRNA(His) (R03655, EC 6.1.1.21). Catalysed by histidyl-tRNA synthetase: hisS (GOM96_16505).
L-Isoleucine => L-Isoleucyl-tRNA(Ile). ATP + L-Isoleucine + tRNA(Ile) <=> AMP + Diphosphate + L-Isoleucyl-tRNA(Ile) (R03656, EC 6.1.1.5). Catalysed by isoleucyl-tRNA synthetase: ileS (GOM96_13915).
L-Leucine => L-Leucyl-tRNA. ATP + L-Leucine + tRNA(Leu) <=> AMP + Diphosphate + L-Leucyl-tRNA (R03657, EC 6.1.1.4). Catalysed by leucyl-tRNA synthetase: GOM96_08065.
L-Lysine => L-Lysyl-tRNA. ATP + L-Lysine + tRNA(Lys) <=> AMP + Diphosphate + L-Lysyl-tRNA (R03658, EC 6.1.1.6). Catalysed by lysyl-tRNA synthetase, class II: lysS (GOM96_04440).
L-Methionine => L-Methionyl-tRNA. ATP + L-Methionine + tRNA(Met) <=> AMP + Diphosphate + L-Methionyl-tRNA (R03659, EC 6.1.1.10). Catalysed by methionyl-tRNA synthetase: metG (GOM96_15660).
L-Methionyl-tRNA + 10-Formyltetrahydrofolate <=> Tetrahydrofolate + N-Formylmethionyl-tRNA (R03940, EC 2.1.2.9). Catalysed by methionyl-tRNA formyltransferase: GOM96_10545.
L-Phenylalanine => L-Phenylalanyl-tRNA(Phe). ATP + L-Phenylalanine + tRNA(Phe) <=> AMP + Diphosphate + L-Phenylalanyl-tRNA(Phe) (R03660, EC 6.1.1.20). Catalysed by phenylalanyl-tRNA synthetase alpha chain: pheS (GOM96_03085); phenylalanyl-tRNA synthetase beta chain: pheT (GOM96_03080).
L-Proline => L-Prolyl-tRNA(Pro). ATP + L-Proline + tRNA(Pro) <=> AMP + Diphosphate + L-Prolyl-tRNA(Pro) (R03661, EC 6.1.1.15). Catalysed by prolyl-tRNA synthetase: GOM96_06090.
L-Serine => L-Seryl-tRNA(Ser). ATP + L-Serine + tRNA(Ser) <=> AMP + Diphosphate + L-Seryl-tRNA(Ser) (R03662, EC 6.1.1.11). Catalysed by seryl-tRNA synthetase: serS (GOM96_18095).
L-Threonine => L-Threonyl-tRNA(Thr). ATP + L-Threonine + tRNA(Thr) <=> AMP + Diphosphate + L-Threonyl-tRNA(Thr) (R03663, EC 6.1.1.3). Catalysed by threonyl-tRNA synthetase: thrS (GOM96_03105).
L-Tryptophan => L-Tryptophanyl-tRNA(Trp). ATP + L-Tryptophan + tRNA(Trp) <=> AMP + Diphosphate + L-Tryptophanyl-tRNA(Trp) (R03664, EC 6.1.1.2). Catalysed by tryptophanyl-tRNA synthetase: GOM96_17045, GOM96_07575.
L-Valine => L-Valyl-tRNA(Val). ATP + L-Valine + tRNA(Val) <=> AMP + Diphosphate + L-Valyl-tRNA(Val) (R03665, EC 6.1.1.9). Catalysed by valyl-tRNA synthetase: GOM96_16350.
L-Aspartate => L-Aspartyl-tRNA(Asp). tRNA(Asp) + L-Aspartate + ATP <=> L-Aspartyl-tRNA(Asp) + Diphosphate + AMP (R05577, EC 6.1.1.12). Catalysed by aspartyl-tRNA synthetase: aspS (GOM96_06060).
L-Glutamate => L-Glutamyl-tRNA(Glu). tRNA(Glu) + L-Glutamate + ATP <=> L-Glutamyl-tRNA(Glu) + Diphosphate + AMP (R05578, EC 6.1.1.17). Catalysed by glutamyl-tRNA synthetase: GOM96_05825.
L-Serine => L-Seryl-tRNA(Sec). ATP + L-Serine + tRNA(Sec) <=> AMP + Diphosphate + L-Seryl-tRNA(Sec) (R08218, EC 6.1.1.11). Catalysed by seryl-tRNA synthetase: serS.
L-Seryl-tRNA(Sec) => L-Selenocysteinyl-tRNA(Sec). L-Seryl-tRNA(Sec) + Selenophosphoric acid <=> L-Selenocysteinyl-tRNA(Sec) + Orthophosphate (R08219, EC 2.9.1.1). Catalysed by L-seryl-tRNA(Ser) seleniumtransferase: GOM96_11325.

Other genes on the map
GOM96_05810: tRNA-Ala [K14218]
GOM96_05820: tRNA-Ala [K14218]
GOM96_06755: tRNA-Ala [K14218]
GOM96_13050: tRNA-Ala [K14218]
GOM96_16740: tRNA-Ala [K14218]
GOM96_17945: tRNA-Ala [K14218]
GOM96_05610: tRNA-Arg [K14219]
GOM96_05615: tRNA-Arg [K14219]
GOM96_03405: tRNA-Arg [K14219]
GOM96_09945: tRNA-Arg [K14219]
GOM96_05580: tRNA-Arg [K14219]
GOM96_05840: tRNA-Asn [K14220]
GOM96_07615: tRNA-Asn [K14220]
GOM96_00395: tRNA-Asp [K14221]
GOM96_05855: tRNA-Asp [K14221]
GOM96_01840: tRNA-Cys [K14222]
GOM96_06565: tRNA-Gln [K14223]
GOM96_06570: tRNA-Gln [K14223]
GOM96_04645: tRNA-Glu [K14224]
GOM96_05805: tRNA-Glu [K14224]
GOM96_05815: tRNA-Glu [K14224]
GOM96_01845: tRNA-Gly [K14225]
GOM96_04640: tRNA-Gly [K14225]
GOM96_13085: tRNA-Gly [K14225]
GOM96_15645: tRNA-Gly [K14225]
GOM96_03400: tRNA-His [K14226]
GOM96_06760: tRNA-Ile [K14227]
GOM96_13045: tRNA-Ile [K14227]
GOM96_16735: tRNA-Ile [K14227]
GOM96_17940: tRNA-Ile [K14227]
GOM96_07050: tRNA-Leu [K14228]
GOM96_07720: tRNA-Leu [K14228]
GOM96_07725: tRNA-Leu [K14228]
GOM96_16390: tRNA-Leu [K14228]
GOM96_03395: tRNA-Leu [K14228]
GOM96_05990: tRNA-Lys [K14229]
GOM96_07605: tRNA-Lys [K14229]
GOM96_00280: tRNA-Met [K14230]
GOM96_00285: tRNA-Met [K14230]
GOM96_07045: tRNA-Met [K14230]
GOM96_06660: tRNA-Met [K14230]
GOM96_12795: tRNA-Ile [K14230]
GOM96_09590: tRNA-Phe [K14231]
GOM96_07610: tRNA-Pro [K14232]
GOM96_03150: tRNA-Pro [K14232]
GOM96_03065: tRNA-Pro [K14232]
GOM96_05620: tRNA-Ser [K14233]
GOM96_03775: tRNA-Ser [K14233]
GOM96_18105: tRNA-Ser [K14233]
GOM96_05945: tRNA-Ser [K14233]
GOM96_17245: tRNA-Thr [K14234]
GOM96_11615: tRNA-Thr [K14234]
GOM96_13090: tRNA-Thr [K14234]
GOM96_13100: tRNA-Trp [K14235]
GOM96_13080: tRNA-Tyr [K14236]
GOM96_00390: tRNA-Val [K14237]
GOM96_03110: tRNA-Val [K14237]
GOM96_05860: tRNA-Val [K14237]
GOM96_11240: tRNA-Sec [K14238]

The pathway described above: Aminoacyl-tRNA biosynthesis - Stutzerimonas degradans
KEGG pathway sdeg00970
Class: Genetic Information Processing > Translation
